# Cytoskeleton organisation > actin and tubulin folding > CCT chaperonin folding complex > subunit theta (CCT8)

Organism: Lotus japonicus
Source: MapMan bin assignment (MapMan store resource 543)

Genes assigned to this bin (1):
- lotjagi1g1v0219200

Identifier: 20.3.1.8
Parent bin: Cytoskeleton organisation > actin and tubulin folding > CCT chaperonin folding complex
